PpGpp biosynthesis in Anaeromicrobium sediminis

Class: Purine metabolism. Proteins placed by automatic annotation (unreviewed entries).

Sub-pathway: ppGpp from GTP
Step 1 of 2: GTP diphosphokinase (EC 2.7.6.5). Genes: CCE28_00265 (A0A267MNC5)
  GTP + ATP = guanosine 3'-diphosphate 5'-triphosphate + AMP [RHEA:22088]

Not placed at a step:
Other members. Genes: CCE28_12685 (A0A267MJS2), CCE28_03615 (A0A267MM11)
